Organism: Rhodobacter sphaeroides 2.4.1
Source: GCF_000012905Cyc 28.1 (computationally predicted pathway/genome database)

Reaction steps:
1. formylaminopyrimidine + H2O => aminomethylpyrimidine + formate (EC 3.5.1)
   no enzyme is linked to this step in the database
2. aminomethylpyrimidine + H2O => 4-amino-2-methyl-5-pyrimidinemethanol + ammonium (EC 3.5.99.2)
   enzyme: Putative transcription activator, encoded by RSP_3694

Genes (1): RSP_3694

Pathway name: base-degraded thiamine salvage

Identifier: PWY-6899
Synonyms: formylaminopyrimidine salvage; base-degraded thiamin salvage
Pathway class: Thiamine Diphosphate Salvage
Linked pathways: 4-amino-2-methyl-5-pyrimidinemethanol -> hydroxymethylpyrimidine salvage
Evidence: computational
